MapMan bin: Coenzyme metabolism > thiamine pyrophosphate biosynthesis
Species: Triticum aestivum
Database: MapMan bin assignment (PLAZA 5.0)
Identifier: 7.2
Parent bin: Coenzyme metabolism
Child terms with annotated genes: Coenzyme metabolism > thiamine pyrophosphate biosynthesis > hydroxymethylpyrimidine diphosphate biosynthesis (9); Coenzyme metabolism > thiamine pyrophosphate biosynthesis > thiazole biosynthesis (12); Coenzyme metabolism > thiamine pyrophosphate biosynthesis > thiamine diphosphokinase (9)

Coenzyme metabolism > thiamine pyrophosphate biosynthesis > hydroxymethylpyrimidine diphosphate biosynthesis (9):
LOC123087299, LOC123090650, LOC123095671, LOC123132472, LOC123136540, LOC123144049, LOC123154426, LOC123156492, LOC123164774

Coenzyme metabolism > thiamine pyrophosphate biosynthesis > thiazole biosynthesis (12):
LOC123148177, TraesCSU03G0222700, TraesCS3B03G1273000, LOC123063340, LOC123080553, TraesCS3B03G1271000, LOC123066078, LOC123063347, LOC123080574, LOC123160697, TraesCSU03G0247400, LOC123169109

Coenzyme metabolism > thiamine pyrophosphate biosynthesis > thiamine diphosphokinase (9):
- LOC123187485 (thiamine pyrophosphokinase 2)
- LOC123129818 (thiamine pyrophosphokinase 3)
- LOC123080433 (thiamine pyrophosphokinase 1)
- LOC123181791 (thiamine pyrophosphokinase 3)
- LOC123063244 (thiamine pyrophosphokinase 1)
- LOC123043690 (thiamine pyrophosphokinase 2)
- LOC123051558 (thiamine pyrophosphokinase 2)
- LOC123053306 (thiamine pyrophosphokinase 3)
- LOC123072162 (thiamine pyrophosphokinase 1)
